GDP-L-fucose biosynthesis via de novo pathway in Achromobacter agilis

Class: Nucleotide-sugar biosynthesis. Proteins placed by automatic annotation (unreviewed entries).

Sub-pathway: GDP-L-fucose from GDP-alpha-D-mannose
Step 2 of 2: GDP-L-fucose synthase (EC 1.1.1.271). Genes: fcl_2 (AGI3411_05224, A0A446CUV9)
  GDP-beta-L-fucose + NADP(+) = GDP-4-dehydro-alpha-D-rhamnose + NADPH + H(+) [RHEA:18885]
